FMN biosynthesis in Ceuthmochares aereus

Class: Cofactor biosynthesis. Proteins placed by automatic annotation (unreviewed entries).

Sub-pathway: FMN from riboflavin (ATP route)
Step 1 of 1: riboflavin kinase (EC 2.7.1.26). Genes: Rfk (CEUAER_R08974, A0A7L4JSA4)
  riboflavin + ATP = FMN + ADP + H(+) [RHEA:14357]
